GMP biosynthesis in Phytophthora infestans T30-4

Class: Purine metabolism. Proteins placed by automatic annotation (unreviewed entries).

Sub-pathway: GMP from XMP (L-Gln route)
Step 1 of 1: GMP synthase (glutamine-hydrolyzing) (EC 6.3.5.2). Genes: PITG_19993 (D0P1V5)
  XMP + L-glutamine + ATP + H2O = GMP + L-glutamate + AMP + diphosphate + 2 H(+) [RHEA:11680]

Not placed at a step:
Other members. Genes: PITG_19656 (D0P0I5)
